Galactose metabolism in Christiangramia aestuarii

Class: Carbohydrate metabolism. Proteins placed by automatic annotation (unreviewed entries).

Member: UDP-glucose--hexose-1-phosphate uridylyltransferase (EC 2.7.7.12). Genes: FLP08_01225 (A0A7M3SX55)
  alpha-D-galactose 1-phosphate + UDP-alpha-D-glucose = alpha-D-glucose 1-phosphate + UDP-alpha-D-galactose [RHEA:13989]
Member: UDP-glucose 4-epimerase (EC 5.1.3.2). Genes: galE (FLP08_09120, A0A7K1LPM4)
  UDP-alpha-D-glucose = UDP-alpha-D-galactose [RHEA:22168]
